Pseudomonas knackmussii B09-2
=============================

Carbohydrate-active enzymes of this genome, by CAZy family (locus or protein name [GenBank protein]).
Taxonomy ID: 65741
Lineage: cellular organisms; Bacteria; Pseudomonadati; Pseudomonadota; Gammaproteobacteria; Pseudomonadales; Pseudomonadaceae; Pseudomonas
Glycoside Hydrolases (GH) in 38 proteins; GlycosylTransferases (GT) in 37 proteins; Carbohydrate Esterases (CE) in 2 proteins; Carbohydrate-Binding Modules (CBM) in 10 proteins

GH1 (1): M0M42_00355 [UPQ82905.1]
GH3 (2): M0M42_12725 (NagZ) [UPQ81295.1]; M0M42_06655 (BglX) [UPQ84077.1]
GH5 (5): M0M42_10760 [UPQ80933.1]; M0M42_06065 [UPQ83971.1]; M0M42_08230 [UPQ84361.1]; M0M42_06090 [UPQ83976.1]; M0M42_05350 [UPQ83833.1]
GH13 (8): M0M42_07215 [UPQ84180.1]; M0M42_07250 [UPQ84187.1]; M0M42_02010 [UPQ83212.1]; M0M42_00225 (TreS) [UPQ82879.1]; M0M42_10065 [UPQ84695.1]; M0M42_09990 [UPQ84680.1]; M0M42_02015 [UPQ83213.1]; M0M42_09995 (TreS) [UPQ84681.1]
GH13+CBM20 (1): M0M42_07205 [UPQ84178.1]
GH15 (1): M0M42_13460 [UPQ81425.1]
GH23 (5): M0M42_11390 [UPQ81048.1]; M0M42_06895 [UPQ84122.1]; M0M42_05645 (MltF) [UPQ83891.1]; M0M42_00930 [UPQ83012.1]; M0M42_08265 [UPQ84368.1]
GH23+CBM50+CBM50+CBM50 (1): M0M42_09505 [UPQ84591.1]
GH37 (1): M0M42_18830 (TreF) [UPQ82422.1]
GH39 (1): M0M42_12580 (fragment) [UPQ81266.1]
GH73 (1): M0M42_07795 (FlgJ) [UPQ84278.1]
GH77 (1): M0M42_10070 (MalQ) [UPQ84696.1]
GH103 (2): M0M42_18260 (MltB) [UPQ82313.1]; M0M42_18230 [UPQ82308.1]
GH186 (1): M0M42_06660 [UPQ84819.1]
GHnc (3): M0M42_13535 [UPQ81439.1]; M0M42_14180 (MltG) [UPQ81553.1]; M0M42_18255 [UPQ82312.1]
GT1 (1): M0M42_18685 [UPQ82395.1]
GT2 (13): M0M42_12895 [UPQ81325.1]; M0M42_12600 [UPQ81270.1]; M0M42_12910 [UPQ81328.1]; M0M42_12900 [UPQ81326.1]; M0M42_18515 [UPQ82361.1]; M0M42_02450 [UPQ84973.1]; M0M42_09060 [UPQ84506.1]; M0M42_18505 [UPQ82359.1]; M0M42_09185 (RfbD) [UPQ84530.1]; M0M42_08220 [UPQ84359.1]; M0M42_06665 (MdoH) [UPQ84078.1]; M0M42_20590 [UPQ82747.1]; M0M42_06055 [UPQ83969.1]
GT4 (7): M0M42_12590 [UPQ81268.1]; M0M42_12585 [UPQ81267.1]; M0M42_18510 [UPQ82360.1]; M0M42_06130 [UPQ83982.1]; M0M42_00345 [UPQ82903.1]; M0M42_06030 [UPQ83964.1]; M0M42_18545 [UPQ82367.1]
GT5 (1): M0M42_10080 (GlgA) [UPQ84698.1]
GT9 (2): M0M42_18550 (WaaC) [UPQ82368.1]; M0M42_18555 (WaaF) [UPQ82369.1]
GT19 (1): M0M42_06375 (LpxB) [UPQ84026.1]
GT20 (1): M0M42_16095 (OtsA) [UPQ81916.1]
GT26 (2): M0M42_06070 [UPQ83972.1]; M0M42_08215 [UPQ84358.1]
GT28 (1): M0M42_16360 (MurG) [UPQ81962.1]
GT30 (1): M0M42_18460 (WaaA) [UPQ82350.1]
GT35 (1): M0M42_01185 [UPQ83056.1]
GT51 (2): M0M42_16195 (MrcB) [UPQ81931.1]; M0M42_02325 [UPQ83273.1]
GT104 (1): M0M42_13000 (EarP) [UPQ81343.1]
GT119 (2): M0M42_16365 (FtsW) [UPQ81963.1]; M0M42_18265 (RodA) [UPQ84919.1]
GT121 (1): M0M42_18495 [UPQ82357.1]
CE4 (1): M0M42_05175 (PuuE) [UPQ83800.1]
CE11 (1): M0M42_16330 (LpxC) [UPQ81956.1]
CBM41+CBM48+GH13 (1): M0M42_05405 (PulA) [UPQ83844.1]
CBM48+GH13 (2): M0M42_10075 (TreZ) [UPQ84697.1]; M0M42_10055 (GlgX) [UPQ84693.1]
CBM50 (3): M0M42_00180 [UPQ82870.1]; M0M42_17370 [UPQ84912.1]; M0M42_06485 [UPQ84046.1]
CBMnc+GH13 (1): M0M42_10000 (GlgB) [UPQ84682.1]